Pentose and glucuronate interconversions - Glutamicibacter ectropisis
KEGG pathway gey00040
Organism: Glutamicibacter ectropisis (Prokaryotes > Bacteria > Actinomycetota > Glutamicibacter)
The steps and any description are KEGG's general ones. This genome's genes are matched to them by orthology.
Only part of this genome's gene assignments is listed here.
Class: Metabolism > Carbohydrate metabolism

Reactions:
UDP-glucose <=> UDP-glucuronate. UDP-glucose + H2O + 2 NAD+ <=> UDP-glucuronate + 2 NADH + 2 H+ (R00286, EC 1.1.1.22). Catalysed by UDPglucose 6-dehydrogenase: QMQ05_11440.
D-Xylulose <=> D-Xylulose 5-phosphate. ATP + D-Xylulose <=> ADP + D-Xylulose 5-phosphate (R01639, EC 2.7.1.17). Catalysed by xylulokinase: xylB (QMQ05_00885), xylB (QMQ05_01215).
D-Glucose 1-phosphate => UDP-glucose. UTP + D-Glucose 1-phosphate <=> Diphosphate + UDP-glucose (R00289, EC 2.7.7.9). Catalysed by UTP--glucose-1-phosphate uridylyltransferase: galU (QMQ05_07155).
L-Xylulose <=> L-Xylulose 1-phosphate. ATP + L-Xylulose <=> ADP + L-Xylulose 1-phosphate (R01902, EC 2.7.1.5). Catalysed by rhamnulokinase: QMQ05_16185.
L-Xylulose <=> L-Lyxose (R01906, EC 5.3.1.-). Catalysed by L-rhamnose isomerase / sugar isomerase: rhaI (QMQ05_16200).
D-Xylose <=> D-Xylulose (R01432, EC 5.3.1.5). Catalysed by xylose isomerase: xylA (QMQ05_01220).
D-Ribulose 5-phosphate <=> D-Xylulose 5-phosphate (R01529, EC 5.1.3.1). Catalysed by ribulose-phosphate 3-epimerase: rpe (QMQ05_09685).
L-Arabinose <=> L-Ribulose (R01761, EC 5.3.1.4). Catalysed by L-arabinose isomerase: araA (QMQ05_16395).
